3-deoxy-D-manno-octulosonate biosynthesis in Helicobacter canis NCTC 12740

Class: Carbohydrate biosynthesis. Proteins placed by automatic annotation (unreviewed entries).

Sub-pathway: 3-deoxy-D-manno-octulosonate from D-ribulose 5-phosphate
Step 2 of 3: 3-deoxy-8-phosphooctulonate synthase (EC 2.5.1.55). Genes: kdsA (HMPREF2087_00159, V8CJN8)
  D-arabinose 5-phosphate + phosphoenolpyruvate + H2O = 3-deoxy-alpha-D-manno-2-octulosonate-8-phosphate + phosphate [RHEA:14053]
